Methylglyoxal degradation in Aspergillus uvarum CBS 121591

Class: Secondary metabolite metabolism. Proteins placed by automatic annotation (unreviewed entries).

Sub-pathway: (R)-lactate from methylglyoxal
Step 1 of 2: lactoylglutathione lyase (EC 4.4.1.5). Genes: BO82DRAFT_351335 (A0A319D1Q6)
  (R)-S-lactoylglutathione = methylglyoxal + glutathione [RHEA:19069]
Step 2 of 2: hydroxyacylglutathione hydrolase (EC 3.1.2.6). Genes: BO82DRAFT_382821 (A0A319CAR9)
  an S-(2-hydroxyacyl)glutathione + H2O = a 2-hydroxy carboxylate + glutathione + H(+) [RHEA:21864]
